Organism: Thiomicrorhabdus indica 13-15A, genome GCF_004293625.1 (Gammaproteobacteria); 1 of 4 orthologous groups of one pathway present.

- TamB, Autotransporter translocation and assembly protein TamB (COG2911): D9T12_RS04405 (WP_130537039.1, 1003 aa)
Not found in this genome: FhaC (COG2831), Hia (COG5295), EstA (COG5571)

Pathway or system: Type V secretion system.
